Organism: Rattus norvegicus
Category: Protein Pathway / Kinase Signaling; Neurological Signaling; Gene Regulatory; Cellular Response
Propagated by homology from SMP0000320

Steps:
1. Transport: Adenosine [Extracellular Space] => Adenosine [Cytosol]; transporter: Adenosine receptor A2a (Adora2a)
2. Transport: Nuclear factor NF-kappa-B p105 subunit (Nfkb1) [Cytosol] => Nuclear factor NF-kappa-B p105 subunit (Nfkb1) [Nucleus]
3. Nuclear factor NF-kappa-B p105 subunit (Nfkb1) + NF-kappa-B inhibitor alpha (Nfkbia) => Nuclear factor NF-kappa-B p105 subunit (Nfkb1) + NF-kappa-B inhibitor alpha (Nfkbia) (the change is not specified); spontaneous; in Cytosol
4. NF-kappa-B inhibitor alpha (Nfkbia) => Phosphate + NF-kappa-B inhibitor alpha (Nfkbia); catalyst: Inhibitor of nuclear factor kappa-B kinase subunit beta (Ikbkb); EC 2.7.11.10; in Cytosol
5. Protein kinase C zeta type (Prkcz) + Cell division control protein 42 homolog (Cdc42) + Partitioning defective 6 homolog alpha (Pard6a) => Protein kinase C zeta type (Prkcz) + Cell division control protein 42 homolog (Cdc42) + Partitioning defective 6 homolog alpha (Pard6a) (the change is not specified); in Cytosol
6. Cell division control protein 42 homolog (Cdc42) + Guanosine triphosphate => Guanosine diphosphate + Cell division control protein 42 homolog (Cdc42); catalyst: Rho guanine nucleotide exchange factor 7 (Arhgef7); in Cytosol
7. Cell division control protein 42 homolog (Cdc42) + Serine/threonine-protein kinase PAK 3 (Pak3) => Cell division control protein 42 homolog (Cdc42) + Serine/threonine-protein kinase PAK 3 (Pak3) (the change is not specified); spontaneous; in Cytosol
8. Serine/threonine-protein kinase PAK 1 (Pak1) + Cell division control protein 42 homolog (Cdc42) => Serine/threonine-protein kinase PAK 1 (Pak1) + Cell division control protein 42 homolog (Cdc42) (the change is not specified); in Cytosol
9. Ribosomal protein S6 kinase alpha-1 (Rps6ka1) => Phosphate + Ribosomal protein S6 kinase alpha-1 (Rps6ka1); catalyst: Cell division control protein 42 homolog (Cdc42), Partitioning defective 6 homolog alpha (Pard6a), Protein kinase C zeta type (Prkcz); EC 2.7.11.13; in Cytosol
10. Bcl2-associated agonist of cell death (Bad) => Phosphate + Bcl2-associated agonist of cell death (Bad); catalyst: Ribosomal protein S6 kinase alpha-1 (Rps6ka1); EC 2.7.11.1; in Cytosol
11. Inhibitor of nuclear factor kappa-B kinase subunit beta (Ikbkb) => Phosphate + Inhibitor of nuclear factor kappa-B kinase subunit beta (Ikbkb); catalyst: RAC-alpha serine/threonine-protein kinase (Akt1); EC 2.7.11.1; in Cell Membrane
12. Mitogen-activated protein kinase kinase kinase 1 (Map3k1) => Mitogen-activated protein kinase kinase kinase 1 (Map3k1) + Phosphate; catalyst: Serine/threonine-protein kinase PAK 3 (Pak3), Cell division control protein 42 homolog (Cdc42); EC 2.7.11.25; in Cytosol
13. Dual specificity mitogen-activated protein kinase kinase 7 (Map2k7) => Phosphate + Dual specificity mitogen-activated protein kinase kinase 7 (Map2k7); catalyst: Mitogen-activated protein kinase kinase kinase 1 (Map3k1); EC 2.7.11.25; in Cytosol
14. Mitogen-activated protein kinase 8 (Mapk8) => Phosphate + Mitogen-activated protein kinase 8 (Mapk8); catalyst: Dual specificity mitogen-activated protein kinase kinase 7 (Map2k7); EC 2.7.12.2; in Cytosol
15. Transcription factor AP-1 (Jun) => Phosphate + Transcription factor AP-1 (Jun); catalyst: Mitogen-activated protein kinase 8 (Mapk8); EC 2.7.11.24; in Nucleus
16. Dual specificity mitogen-activated protein kinase kinase 6 (Map2k7) => Phosphate + Dual specificity mitogen-activated protein kinase kinase 6 (Map2k7); catalyst: Cell division control protein 42 homolog (Cdc42), Serine/threonine-protein kinase PAK 1 (Pak1); EC 2.7.11.1; in Cytosol
17. Mitogen-activated protein kinase 14 (Mapk14) => Phosphate + Mitogen-activated protein kinase 14 (Mapk14); catalyst: Dual specificity mitogen-activated protein kinase kinase 6 (Map2k7); EC 2.7.12.2; in Cytosol
18. Cyclic AMP-dependent transcription factor ATF-2 (Atf2) => Phosphate + Cyclic AMP-dependent transcription factor ATF-2 (Atf2); catalyst: Mitogen-activated protein kinase 14 (Mapk14); EC 2.7.11.24; in Cytosol
19. Guanosine triphosphate + GTPase HRas (Hras) => Guanosine diphosphate + GTPase HRas (Hras); catalyst: Rap guanine nucleotide exchange factor 2 (Rapgef2); in Cell Membrane
20. Phosphatidylinositol 4,5-bisphosphate 3-kinase catalytic subunit alpha isoform + GTPase HRas (Hras) => Phosphatidylinositol 4,5-bisphosphate 3-kinase catalytic subunit alpha isoform + GTPase HRas (Hras) (the change is not specified); in Cell Membrane
21. Rho guanine nucleotide exchange factor 7 (Arhgef7) => Rho guanine nucleotide exchange factor 7 (Arhgef7) (the change is not specified); catalyst: cAMP-dependent protein kinase catalytic subunit beta (Prkacb); EC 2.7.11.11; in Cell Membrane
22. Dual specificity mitogen-activated protein kinase kinase 2 (Map2k2) => Dual specificity mitogen-activated protein kinase kinase 2 (Map2k2) + Phosphate; catalyst: RAF proto-oncogene serine/threonine-protein kinase (Raf1), Ras-related protein Rap-1A (Rap1a); in Cytosol
23. RAF proto-oncogene serine/threonine-protein kinase (Raf1) => RAF proto-oncogene serine/threonine-protein kinase (Raf1) (the change is not specified); in Cytosol
24. Mitogen-activated protein kinase 1 (Mapk1) => Phosphate + Mitogen-activated protein kinase 1 (Mapk1); catalyst: Dual specificity mitogen-activated protein kinase kinase 2 (Map2k2); EC 2.7.12.2; in Cytosol
25. ETS domain-containing protein Elk-1 (Elk1) => Phosphate + ETS domain-containing protein Elk-1 (Elk1); catalyst: Mitogen-activated protein kinase 1 (Mapk1); EC 2.7.11.24; in Nucleus
26. Cyclic AMP-responsive element-binding protein 1 (Creb1) => Phosphate + Cyclic AMP-responsive element-binding protein 1 (Creb1); catalyst: cAMP-dependent protein kinase catalytic subunit beta (Prkacb); EC 2.7.11.11; in Cytosol
27. PIP2(16:0/16:0) => PIP3(16:0/16:0); catalyst: GTPase HRas (Hras), Phosphatidylinositol 4,5-bisphosphate 3-kinase catalytic subunit alpha isoform; in Cell Membrane
28. PIP3(16:0/16:0) => PIP3(16:0/16:0) (the change is not specified); in Cytosol
29. PIP3(16:0/16:0) + 3-phosphoinositide-dependent protein kinase 1 (Pdpk1) => PIP3(16:0/16:0) + 3-phosphoinositide-dependent protein kinase 1 (Pdpk1) (the change is not specified)
30. RAC-alpha serine/threonine-protein kinase (Akt1) + PIP3(16:0/16:0) => RAC-alpha serine/threonine-protein kinase (Akt1) + PIP3(16:0/16:0) (the change is not specified); spontaneous; in Cell Membrane
31. RAC-alpha serine/threonine-protein kinase (Akt1) + PIP3(16:0/16:0) => Phosphate + RAC-alpha serine/threonine-protein kinase (Akt1) + PIP3(16:0/16:0); catalyst: 3-phosphoinositide-dependent protein kinase 1 (Pdpk1); EC 2.7.11.1; in Cell Membrane
32. Adenosine receptor A2a (Adora2a) + Guanosine triphosphate => Adenosine receptor A2a (Adora2a) + Guanosine diphosphate + Guanine nucleotide-binding protein gamma-beta (Gng11, Gnb1) + Unknown; catalyst: Guanine nucleotide-binding protein alpha-beta-gamma (Gnas, Gng11, Gnb1); in Cytosol
33. Adenosine triphosphate => Pyrophosphate + cAMP; EC 4.6.1.1; in Cytosol
34. Rap guanine nucleotide exchange factor 3 (Rapgef3) + Ras-related protein Rap-1A (Rap1a) + cAMP + Guanosine triphosphate => Guanosine diphosphate + Ras-related protein Rap-1A (Rap1a); catalyst: Rap guanine nucleotide exchange factor 3 (Rapgef3); in Cytosol
35. Rap guanine nucleotide exchange factor 2 (Rapgef2) + cAMP => Rap guanine nucleotide exchange factor 2 (Rapgef2); spontaneous; in Cytosol
36. cAMP => cAMP-dependent protein kinase catalytic subunit beta (Prkacb) + cAMP; catalyst: cAMP-dependent protein kinase catalytic subunit beta (Prkacb); EC 2.7.11.11; in Cytosol

Linked pathways:
Apoptosis via Bcl2-associated agonist of cell death; Regulation of glutamate and Dopamine release in the brain via cAMP; Coronary Artery Vasodilation in the heart via cAMP

Proteins:
Bcl2-associated agonist of cell death (Bad, Q9JHX1); 3-phosphoinositide-dependent protein kinase 1 (Pdpk1, G3V9W3); Cyclic AMP-responsive element-binding protein 1 (Creb1, P15337); RAC-alpha serine/threonine-protein kinase (Akt1, P47196); Adenosine receptor A2a (Adora2a, P30543); Rap guanine nucleotide exchange factor 3 (Rapgef3, Q9Z1C8); Ras-related protein Rap-1A (Rap1a, P62836); Dual specificity mitogen-activated protein kinase kinase 7 (Map2k7, Q4KSH7); Mitogen-activated protein kinase 8 (Mapk8, P49185); Guanine nucleotide-binding protein G(s) subunit alpha isoforms short (Gnas, Q9Z1R8); Transcription factor AP-1 (Jun, P17325); Serine/threonine-protein kinase PAK 1 (Pak1, Q62934); Guanine nucleotide-binding protein G(I)/G(S)/G(T) subunit beta-1 (Gnb1, Q9QWG8); Mitogen-activated protein kinase 14 (Mapk14, Q99MG4); Cyclic AMP-dependent transcription factor ATF-2 (Atf2, Q62870); Partitioning defective 6 homolog alpha (Pard6a, Q6B4M6); cAMP-dependent protein kinase catalytic subunit beta (Prkacb, P68182); Protein kinase C zeta type (Prkcz, P09217); Ribosomal protein S6 kinase alpha-1 (Rps6ka1, Q63531); RAF proto-oncogene serine/threonine-protein kinase (Raf1, P11345); Mitogen-activated protein kinase 1 (Mapk1, P63086); ETS domain-containing protein Elk-1 (Elk1, A4GTP4); Rap guanine nucleotide exchange factor 2 (Rapgef2, D3ZD17); GTPase HRas (Hras, Q5RJJ8); Rho guanine nucleotide exchange factor 7 (Arhgef7, O55043); Cell division control protein 42 homolog (Cdc42, Q71TW5); Serine/threonine-protein kinase PAK 3 (Pak3, Q62829); Mitogen-activated protein kinase kinase kinase 1 (Map3k1, Q62925); Inhibitor of nuclear factor kappa-B kinase subunit beta (Ikbkb, Q9QY78); Guanine nucleotide-binding protein G(I)/G(S)/G(O) subunit gamma-11 (Gng11, Q4V8M0); NF-kappa-B inhibitor alpha (Nfkbia, B2RYS5); Nuclear factor NF-kappa-B p105 subunit (Nfkb1, Q63369); Dual specificity mitogen-activated protein kinase kinase 2 (Map2k2, A0JN15); Phosphatidylinositol 4,5-bisphosphate 3-kinase catalytic subunit alpha isoform

Metabolites:
Adenosine; Adenosine triphosphate; Guanosine diphosphate; Guanosine triphosphate; PIP2(16:0/16:0); PIP3(16:0/16:0); Phosphate; Pyrophosphate; cAMP

Description:
A member of the G-coupled protein receptor family, the adenosine A2A receptor regulates blood flow to myocardial tissues through the action of vasodilating the coronary arteries, which can potentially lead to hypotension. The adenosine receptor A2a activates G(s) proteins which lead to the activation of adenylyl cyclase which produces the secondary messenger cAMP. cAMP activates PKA (protein kinase A) which phosphorylates downstream effectors that lead to a specific cellular response. This occurs through activation of the MAPK/ERK signaling cascade. The A2A receptor has also been demonstrated to play a role in dopamine and glutamate release in the CNS.

References:
PMID 1599465, PMID 1279342, PMID 15489334, PMID 7807587, PMID 9221795, PMID 22673903, PMID 3086867, PMID 2820999, PMID 8486667, PMID 1719547, PMID 7761832, PMID 21596131

Pathway: Intracellular Signalling Through Adenosine Receptor A2a and Adenosine (SMP0108219, PW109261)